Methane metabolism in Stenotrophomonas maltophilia ATCC 19867
Subsystem of AGORA2 Stenotrophomonas maltophilia ATCC 19867, a genome-scale metabolic model of Stenotrophomonas maltophilia ATCC 19867, version 2.01. It holds 5 reactions and 5 genes.

1. 6-phospho-3-hexuloisomerase (6P3HXI), EC 5.3.1.27
   D-arabino-6-Phospho-hex-3-ulose <=> D-Fructose 6-phosphate  (cytosol)
   Genes: xylA or xylA or G370_RS0103480

2. alpha,beta-Dihydroxyethyl-TPP:formaldehyde glycolaldehydetransferase (FALDGAT)
   alpha,beta-Dihydroxyethyl-ThDP + formaldehyde <=> glycerone + H+ + Thiamine diphosphate  (cytosol)
   Genes: dxs

3. D-Xylulose-5-phosphate:formaldehyde glycolaldehydetransferase (X5PGAT)
   formaldehyde + D-xylulose 5-phosphate(2-) <=> glycerone + Glyceraldehyde 3-phosphate  (cytosol)
   Genes: dxs

4. formaldehyde dehydrogenase (FALDH2), EC 1.1.1, 1.1.1.284
   hydroxymethylglutathione + NAD+ <=> S-formylglutathionate(1-) + H+ + NADH  (cytosol)
   Genes: G370_RS0119485

5. S-(hydroxymethyl)glutathione:NADP+ oxidoreductase (SHMGTyOX), EC 1.1.1.284
   S-(hydroxymethyl)glutathione(1-) + NADP+ <=> S-formylglutathionate(1-) + H+ + NADPH  (cytosol)
   Genes: G370_RS0105685 or G370_RS0119485

Genes: xylA, G370_RS0103480, dxs, G370_RS0119485, G370_RS0105685